A KEGG organism pathway
Organism: Pseudobdellovibrio exovorus (Prokaryotes > Bacteria > Bdellovibrionota > Pseudobdellovibrio)
The steps and any description are KEGG's general ones. This genome's genes are matched to them by orthology.
Only part of this genome's gene assignments is listed here.

[Reactions]
- L-Selenocysteine => L-Alanine + Hydrogen selenide. L-Selenocysteine + Reduced acceptor <=> Hydrogen selenide + L-Alanine + Acceptor (R03599, EC 4.4.1.16). Catalysed by cysteine desulfurase / selenocysteine lyase: A11Q_2313.
- Se-Methyl-L-selenocysteine => Methaneselenol. Se-Methyl-L-selenocysteine + H2O <=> Pyruvate + Ammonia + Methaneselenol (R09366, EC 4.4.1.1). Catalysed by cystathionine gamma-lyase: A11Q_2498.
- L-Selenomethionine => Methaneselenol. L-Selenomethionine + H2O <=> Methaneselenol + Ammonia + 2-Oxobutanoate (R04770, EC 4.4.1.1, 4.4.1.11). Catalysed by cystathionine gamma-lyase: A11Q_2498; methionine-gamma-lyase: A11Q_1882.
- L-Selenomethionine => Selenomethionyl-tRNA(Met). ATP + L-Selenomethionine + tRNA(Met) <=> AMP + Diphosphate + Selenomethionyl-tRNA(Met) (R04773, EC 6.1.1.10). Catalysed by methionyl-tRNA synthetase: A11Q_1186, A11Q_1449.
- Selenite => Hydrogen selenide. Hydrogen selenide + 3 NADP+ + 3 H2O <=> Selenite + 3 NADPH + 5 H+ (R03596, EC 1.8.1.9). Catalysed by thioredoxin reductase (NADPH): A11Q_2227.
- Methylselenic acid => Methaneselenol. 2 NADPH + 2 H+ + Methylselenic acid <=> 2 NADP+ + 2 H2O + Methaneselenol (R09372, EC 1.8.1.9). Catalysed by thioredoxin reductase (NADPH): A11Q_2227.

The pathway described above: Selenocompound metabolism - Pseudobdellovibrio exovorus
KEGG pathway bex00450
Class: Metabolism > Metabolism of other amino acids
